Proline degradation in Neomicrococcus aestuarii B18

Genome GCF_001887245.1 (Actinomycetota); 2 of 2 orthologous groups present.

- AdhE, Succinate-semialdehyde dehydrogenase (COG1012; EC 1.2.1.16): BHE16_RS05090 (WP_071893971.1, 495 aa), BHE16_RS06405 (WP_157103335.1, 1164 aa), BHE16_RS07965 (WP_084637168.1, 513 aa), BHE16_RS08930 (WP_071894562.1, 507 aa), BHE16_RS09305 (WP_071894622.1, 485 aa), BHE16_RS09380 (WP_084637204.1, 516 aa), BHE16_RS10180 (WP_071894757.1, 467 aa), BHE16_RS10365 (WP_071894786.1, 497 aa)
  (1) succinate semialdehyde + NADP(+) + H2O = succinate + NADPH + 2 H(+). (2) succinate semialdehyde + NAD(+) + H2O = succinate + NADH + 2 H(+)
- PutA, Proline dehydrogenase (COG0506; EC 1.5.5.2): BHE16_RS06405 (WP_157103335.1, 1164 aa)
  L-proline + a quinone = (S)-1-pyrroline-5-carboxylate + a quinol + H(+)
